Disease: Hereditary Congenital Facial Paresis
Species: Mus musculus
Database: Rat Genome Database disease ontology annotations
Identifier: DOID:9001799
Synonyms: Congenital Facial Palsy, Unilateral or Bilateral
Parent terms: is a facial paralysis; is a Facial Asymmetry
Child terms with annotated genes: Hereditary Congenital Facial Paresis 3 (1)
Evidence codes: ISO sequence orthology

Genes annotated directly (1):
- Hoxb1 (homeobox B1): ISO from CTD PMID:24239177
